MapMan bin: Protein homeostasis > proteolysis > metallopeptidase activities > aminopeptidase activities > M24-class aminopeptidase activities
Species: Arabidopsis thaliana
Database: MapMan bin assignment (MapMan store resource 532)
Identifier: 19.4.5.6.5
Parent bin: Protein homeostasis > proteolysis > metallopeptidase activities > aminopeptidase activities
Child terms with annotated genes: Protein homeostasis > proteolysis > metallopeptidase activities > aminopeptidase activities > M24-class aminopeptidase activities > aminopeptidase (APP) (2); Protein homeostasis > proteolysis > metallopeptidase activities > aminopeptidase activities > M24-class aminopeptidase activities > methionyl aminopeptidase (MAP1) (4); Protein homeostasis > proteolysis > metallopeptidase activities > aminopeptidase activities > M24-class aminopeptidase activities > methionyl aminopeptidase (MAP2) (2)

Protein homeostasis > proteolysis > metallopeptidase activities > aminopeptidase activities > M24-class aminopeptidase activities > aminopeptidase (APP) (2):
AT3G05350, APP1

Protein homeostasis > proteolysis > metallopeptidase activities > aminopeptidase activities > M24-class aminopeptidase activities > methionyl aminopeptidase (MAP1) (4):
- MAP1A (methionine aminopeptidase 1A)
- MAP1B (methionine aminopeptidase 1C)
- MAP1C (methionine aminopeptidase 1B)
- MAP1D (methionine aminopeptidase 1D)

Protein homeostasis > proteolysis > metallopeptidase activities > aminopeptidase activities > M24-class aminopeptidase activities > methionyl aminopeptidase (MAP2) (2):
- MAP2A (methionine aminopeptidase 2A)
- MAP2B (methionine aminopeptidase 2B)
